Phytohormone action > cytokinin > biosynthesis > zeatin-type-cytokinin synthase (CYP735A)
Spirodela polyrhiza, MapMan bin assignment (MapMan store resource 545)

Identifier: 11.4.1.2
Parent bin: Phytohormone action > cytokinin > biosynthesis

Genes assigned to this bin (1):
- spipo0g0171400
